Organism: Mytilus galloprovincialis. Proteins placed by automatic annotation (unreviewed entries).

Member: carnitine O-palmitoyltransferase (EC 2.3.1.21). Genes: MGAL_10B002135 (A0A8B6HC72)
  (R)-carnitine + hexadecanoyl-CoA = O-hexadecanoyl-(R)-carnitine + CoA [RHEA:12661]
Member: enoyl-CoA hydratase (EC 4.2.1.17); long-chain-3-hydroxyacyl-CoA dehydrogenase (EC 1.1.1.211). Genes: MGAL_10B033388 (A0A8B6CLX3)
  a (3S)-3-hydroxyacyl-CoA = a (2E)-enoyl-CoA + H2O [RHEA:16105]
  a 4-saturated-(3S)-3-hydroxyacyl-CoA = a (3E)-enoyl-CoA + H2O [RHEA:20724]
  (3S)-hydroxyhexadecanoyl-CoA + NAD(+) = 3-oxohexadecanoyl-CoA + NADH + H(+) [RHEA:31159]
  (3S)-hydroxydecanoyl-CoA + NAD(+) = 3-oxodecanoyl-CoA + NADH + H(+) [RHEA:31187]
  (3S)-hydroxyhexadecanoyl-CoA = (2E)-hexadecenoyl-CoA + H2O [RHEA:31163]
  (3S)-hydroxyoctanoyl-CoA + NAD(+) = 3-oxooctanoyl-CoA + NADH + H(+) [RHEA:31195]
  (3S)-3-hydroxydodecanoyl-CoA + NAD(+) = 3-oxododecanoyl-CoA + NADH + H(+) [RHEA:31179]
  (3S)-hydroxyoctanoyl-CoA = (2E)-octenoyl-CoA + H2O [RHEA:31199]
  (3S)-hydroxytetradecanoyl-CoA + NAD(+) = 3-oxotetradecanoyl-CoA + NADH + H(+) [RHEA:31167]
  (3S)-3-hydroxydodecanoyl-CoA = (2E)-dodecenoyl-CoA + H2O [RHEA:31075]
  a long-chain (3S)-3-hydroxy fatty acyl-CoA + NAD(+) = a long-chain 3-oxo-fatty acyl-CoA + NADH + H(+) [RHEA:52656]
  1'-[1,2-di-(9Z,12Z-octadecadienoyl)-sn-glycero-3-phospho]-3'-[1-(9Z,12Z-octadecadienoyl)-sn-glycero-3-phospho]-glycerol + (9Z,12Z)-octadecadienoyl-CoA = 1',3'-bis-[1,2-di-(9Z,12Z-octadecadienoyl)-sn-glycero-3-phospho]-glycerol + CoA [RHEA:43672]
  1'-[1,2-di-(9Z,12Z-octadecadienoyl)-sn-glycero-3-phospho]-3'-[1-(9Z,12Z-octadecadienoyl)-sn-glycero-3-phospho]-glycerol + (9Z)-octadecenoyl-CoA = 1'-[1,2-di-(9Z,12Z-octadecadienoyl)-sn-glycero-3-phospho]-3'-[1-(9Z,12Z-octadecadienoyl)-2-(9Z-octadecenoyl)-sn-glycero-3-phospho]-glycerol + CoA [RHEA:43676]
  1'-[1,2-di-(9Z,12Z-octadecadienoyl)-sn-glycero-3-phospho]-3'-[1-(9Z,12Z-octadecadienoyl)-sn-glycero-3-phospho]-glycerol + hexadecanoyl-CoA = 1'-[1,2-di-(9Z,12Z-octadecadienoyl)-sn-glycero-3-phospho]-3'-[1-(9Z,12Z-octadecadienoyl)-2-hexadecanoyl-sn-glycero-3-phospho]-glycerol + CoA [RHEA:43680]
Member: enoyl-CoA hydratase (EC 4.2.1.17); long-chain-3-hydroxyacyl-CoA dehydrogenase (EC 1.1.1.211). Genes: MGAL_10B033388 (A0A8B6CLT0)
  a (3S)-3-hydroxyacyl-CoA = a (2E)-enoyl-CoA + H2O [RHEA:16105]
  a 4-saturated-(3S)-3-hydroxyacyl-CoA = a (3E)-enoyl-CoA + H2O [RHEA:20724]
  (3S)-hydroxyhexadecanoyl-CoA + NAD(+) = 3-oxohexadecanoyl-CoA + NADH + H(+) [RHEA:31159]
  (3S)-hydroxydecanoyl-CoA + NAD(+) = 3-oxodecanoyl-CoA + NADH + H(+) [RHEA:31187]
  (3S)-hydroxyhexadecanoyl-CoA = (2E)-hexadecenoyl-CoA + H2O [RHEA:31163]
  (3S)-hydroxyoctanoyl-CoA + NAD(+) = 3-oxooctanoyl-CoA + NADH + H(+) [RHEA:31195]
  (3S)-hydroxyoctanoyl-CoA = (2E)-octenoyl-CoA + H2O [RHEA:31199]
  (3S)-3-hydroxydodecanoyl-CoA = (2E)-dodecenoyl-CoA + H2O [RHEA:31075]
  (3S)-hydroxytetradecanoyl-CoA + NAD(+) = 3-oxotetradecanoyl-CoA + NADH + H(+) [RHEA:31167]
  (3S)-3-hydroxydodecanoyl-CoA + NAD(+) = 3-oxododecanoyl-CoA + NADH + H(+) [RHEA:31179]
  1'-[1,2-di-(9Z,12Z-octadecadienoyl)-sn-glycero-3-phospho]-3'-[1-(9Z,12Z-octadecadienoyl)-sn-glycero-3-phospho]-glycerol + hexadecanoyl-CoA = 1'-[1,2-di-(9Z,12Z-octadecadienoyl)-sn-glycero-3-phospho]-3'-[1-(9Z,12Z-octadecadienoyl)-2-hexadecanoyl-sn-glycero-3-phospho]-glycerol + CoA [RHEA:43680]
  1'-[1,2-di-(9Z,12Z-octadecadienoyl)-sn-glycero-3-phospho]-3'-[1-(9Z,12Z-octadecadienoyl)-sn-glycero-3-phospho]-glycerol + (9Z)-octadecenoyl-CoA = 1'-[1,2-di-(9Z,12Z-octadecadienoyl)-sn-glycero-3-phospho]-3'-[1-(9Z,12Z-octadecadienoyl)-2-(9Z-octadecenoyl)-sn-glycero-3-phospho]-glycerol + CoA [RHEA:43676]
  1'-[1,2-di-(9Z,12Z-octadecadienoyl)-sn-glycero-3-phospho]-3'-[1-(9Z,12Z-octadecadienoyl)-sn-glycero-3-phospho]-glycerol + (9Z,12Z)-octadecadienoyl-CoA = 1',3'-bis-[1,2-di-(9Z,12Z-octadecadienoyl)-sn-glycero-3-phospho]-glycerol + CoA [RHEA:43672]
  a long-chain (3S)-3-hydroxy fatty acyl-CoA + NAD(+) = a long-chain 3-oxo-fatty acyl-CoA + NADH + H(+) [RHEA:52656]
Member: enoyl-CoA hydratase (EC 4.2.1.17); long-chain-3-hydroxyacyl-CoA dehydrogenase (EC 1.1.1.211). Genes: MGAL_10B033388 (A0A8B6CNP5)
  a (3S)-3-hydroxyacyl-CoA = a (2E)-enoyl-CoA + H2O [RHEA:16105]
  a 4-saturated-(3S)-3-hydroxyacyl-CoA = a (3E)-enoyl-CoA + H2O [RHEA:20724]
  (3S)-hydroxyhexadecanoyl-CoA + NAD(+) = 3-oxohexadecanoyl-CoA + NADH + H(+) [RHEA:31159]
  (3S)-hydroxydecanoyl-CoA + NAD(+) = 3-oxodecanoyl-CoA + NADH + H(+) [RHEA:31187]
  (3S)-hydroxyoctanoyl-CoA + NAD(+) = 3-oxooctanoyl-CoA + NADH + H(+) [RHEA:31195]
  (3S)-hydroxyhexadecanoyl-CoA = (2E)-hexadecenoyl-CoA + H2O [RHEA:31163]
  (3S)-3-hydroxydodecanoyl-CoA = (2E)-dodecenoyl-CoA + H2O [RHEA:31075]
  (3S)-hydroxyoctanoyl-CoA = (2E)-octenoyl-CoA + H2O [RHEA:31199]
  (3S)-3-hydroxydodecanoyl-CoA + NAD(+) = 3-oxododecanoyl-CoA + NADH + H(+) [RHEA:31179]
  (3S)-hydroxytetradecanoyl-CoA + NAD(+) = 3-oxotetradecanoyl-CoA + NADH + H(+) [RHEA:31167]
  1'-[1,2-di-(9Z,12Z-octadecadienoyl)-sn-glycero-3-phospho]-3'-[1-(9Z,12Z-octadecadienoyl)-sn-glycero-3-phospho]-glycerol + hexadecanoyl-CoA = 1'-[1,2-di-(9Z,12Z-octadecadienoyl)-sn-glycero-3-phospho]-3'-[1-(9Z,12Z-octadecadienoyl)-2-hexadecanoyl-sn-glycero-3-phospho]-glycerol + CoA [RHEA:43680]
  1'-[1,2-di-(9Z,12Z-octadecadienoyl)-sn-glycero-3-phospho]-3'-[1-(9Z,12Z-octadecadienoyl)-sn-glycero-3-phospho]-glycerol + (9Z)-octadecenoyl-CoA = 1'-[1,2-di-(9Z,12Z-octadecadienoyl)-sn-glycero-3-phospho]-3'-[1-(9Z,12Z-octadecadienoyl)-2-(9Z-octadecenoyl)-sn-glycero-3-phospho]-glycerol + CoA [RHEA:43676]
  1'-[1,2-di-(9Z,12Z-octadecadienoyl)-sn-glycero-3-phospho]-3'-[1-(9Z,12Z-octadecadienoyl)-sn-glycero-3-phospho]-glycerol + (9Z,12Z)-octadecadienoyl-CoA = 1',3'-bis-[1,2-di-(9Z,12Z-octadecadienoyl)-sn-glycero-3-phospho]-glycerol + CoA [RHEA:43672]
  a long-chain (3S)-3-hydroxy fatty acyl-CoA + NAD(+) = a long-chain 3-oxo-fatty acyl-CoA + NADH + H(+) [RHEA:52656]
Member: enoyl-CoA hydratase (EC 4.2.1.17); long-chain-3-hydroxyacyl-CoA dehydrogenase (EC 1.1.1.211). Genes: MGAL_10B033388 (A0A8B6CMG1)
  a (3S)-3-hydroxyacyl-CoA = a (2E)-enoyl-CoA + H2O [RHEA:16105]
  a 4-saturated-(3S)-3-hydroxyacyl-CoA = a (3E)-enoyl-CoA + H2O [RHEA:20724]
  (3S)-hydroxyhexadecanoyl-CoA + NAD(+) = 3-oxohexadecanoyl-CoA + NADH + H(+) [RHEA:31159]
  (3S)-hydroxydecanoyl-CoA + NAD(+) = 3-oxodecanoyl-CoA + NADH + H(+) [RHEA:31187]
  (3S)-hydroxyoctanoyl-CoA + NAD(+) = 3-oxooctanoyl-CoA + NADH + H(+) [RHEA:31195]
  (3S)-hydroxyhexadecanoyl-CoA = (2E)-hexadecenoyl-CoA + H2O [RHEA:31163]
  (3S)-hydroxyoctanoyl-CoA = (2E)-octenoyl-CoA + H2O [RHEA:31199]
  (3S)-hydroxytetradecanoyl-CoA + NAD(+) = 3-oxotetradecanoyl-CoA + NADH + H(+) [RHEA:31167]
  (3S)-3-hydroxydodecanoyl-CoA + NAD(+) = 3-oxododecanoyl-CoA + NADH + H(+) [RHEA:31179]
  (3S)-3-hydroxydodecanoyl-CoA = (2E)-dodecenoyl-CoA + H2O [RHEA:31075]
  1'-[1,2-di-(9Z,12Z-octadecadienoyl)-sn-glycero-3-phospho]-3'-[1-(9Z,12Z-octadecadienoyl)-sn-glycero-3-phospho]-glycerol + hexadecanoyl-CoA = 1'-[1,2-di-(9Z,12Z-octadecadienoyl)-sn-glycero-3-phospho]-3'-[1-(9Z,12Z-octadecadienoyl)-2-hexadecanoyl-sn-glycero-3-phospho]-glycerol + CoA [RHEA:43680]
  1'-[1,2-di-(9Z,12Z-octadecadienoyl)-sn-glycero-3-phospho]-3'-[1-(9Z,12Z-octadecadienoyl)-sn-glycero-3-phospho]-glycerol + (9Z,12Z)-octadecadienoyl-CoA = 1',3'-bis-[1,2-di-(9Z,12Z-octadecadienoyl)-sn-glycero-3-phospho]-glycerol + CoA [RHEA:43672]
  a long-chain (3S)-3-hydroxy fatty acyl-CoA + NAD(+) = a long-chain 3-oxo-fatty acyl-CoA + NADH + H(+) [RHEA:52656]
  1'-[1,2-di-(9Z,12Z-octadecadienoyl)-sn-glycero-3-phospho]-3'-[1-(9Z,12Z-octadecadienoyl)-sn-glycero-3-phospho]-glycerol + (9Z)-octadecenoyl-CoA = 1'-[1,2-di-(9Z,12Z-octadecadienoyl)-sn-glycero-3-phospho]-3'-[1-(9Z,12Z-octadecadienoyl)-2-(9Z-octadecenoyl)-sn-glycero-3-phospho]-glycerol + CoA [RHEA:43676]
Member: carnitine O-octanoyltransferase (EC 2.3.1.137). Genes: MGAL_10B048511 (A0A8B6GWB1)
  octanoyl-CoA + (R)-carnitine = O-octanoyl-(R)-carnitine + CoA [RHEA:17177]
  4,8-dimethylnonanoyl-CoA + (R)-carnitine = O-4,8-dimethylnonanoyl-(R)-carnitine + CoA [RHEA:44860]
Member: 3-hydroxyacyl-CoA dehydrogenase (EC 1.1.1.35); enoyl-CoA hydratase (EC 4.2.1.17); Delta(3)-Delta(2)-enoyl-CoA isomerase (EC 5.3.3.8). Genes: MGAL_10B016883 (A0A8B6C3S0)
  a (3S)-3-hydroxyacyl-CoA + NAD(+) = a 3-oxoacyl-CoA + NADH + H(+) [RHEA:22432]
  a 4-saturated-(3S)-3-hydroxyacyl-CoA = a (3E)-enoyl-CoA + H2O [RHEA:20724]
  a (3E)-enoyl-CoA = a 4-saturated (2E)-enoyl-CoA [RHEA:45228]
  a (3Z)-enoyl-CoA = a 4-saturated (2E)-enoyl-CoA [RHEA:45900]
  (3S)-hydroxyhexadecanoyl-CoA + NAD(+) = 3-oxohexadecanoyl-CoA + NADH + H(+) [RHEA:31159]
  (3S)-hydroxyhexanoyl-CoA = (2E)-hexenoyl-CoA + H2O [RHEA:30547]
  (3S)-hydroxydecanoyl-CoA = (2E)-decenoyl-CoA + H2O [RHEA:31191]
  (3S)-hydroxydecanoyl-CoA + NAD(+) = 3-oxodecanoyl-CoA + NADH + H(+) [RHEA:31187]
  (3E)-decenoyl-CoA = (2E)-decenoyl-CoA [RHEA:45752]
  (3E)-hexenoyl-CoA = (2E)-hexenoyl-CoA [RHEA:45736]
  (3S)-hydroxyhexadecanoyl-CoA = (2E)-hexadecenoyl-CoA + H2O [RHEA:31163]
  (3E,5Z)-tetradecadienoyl-CoA = (2E,5Z)-tetradecadienoyl-CoA [RHEA:47464]
  (3Z)-hexenoyl-CoA = (2E)-hexenoyl-CoA [RHEA:45748]
  (3E,5Z)-octadienoyl-CoA = (2E,5Z)-octadienoyl-CoA [RHEA:49932]
  (2S,3S)-3-hydroxy-2-methylbutanoyl-CoA = (2E)-2-methylbut-2-enoyl-CoA + H2O [RHEA:31119]
  (2E)-hexadecenedioyl-CoA + H2O = (3S)-hydroxyhexadecanedioyl-CoA [RHEA:40259]
  (3S)-hydroxyhexadecanedioyl-CoA + NAD(+) = 3-oxohexadecanedioyl-CoA + NADH + H(+) [RHEA:40267]
Member. Genes: MGAL_10B053300 (A0A8B6H2F7)
  4,8-dimethylnonanoyl-CoA + (R)-carnitine = O-4,8-dimethylnonanoyl-(R)-carnitine + CoA [RHEA:44860]
Member. Genes: MGAL_10B055141 (A0A8B6ELX2)
  (3E,5Z,8Z,11Z,14Z)-eicosapentaenoyl-CoA = (2E,4E,8Z,11Z,14Z)-eicosapentaenoyl-CoA [RHEA:45224]
  (3E,5Z)-octadienoyl-CoA = (2E,4E)-octadienoyl-CoA [RHEA:45244]
Member. Genes: MGAL_10B055141 (A0A8B6EPU1)
  (3E,5Z)-octadienoyl-CoA = (2E,4E)-octadienoyl-CoA [RHEA:45244]
  (3E,5Z,8Z,11Z,14Z)-eicosapentaenoyl-CoA = (2E,4E,8Z,11Z,14Z)-eicosapentaenoyl-CoA [RHEA:45224]
Other members. Genes: MGAL_10B024221 (A0A8B6HP91)

Pathway: fatty acid beta-oxidation (lipid metabolism) in Mytilus galloprovincialis.
